MapMan bin: Lipid metabolism > fatty acid metabolism > fatty acid degradation > glyoxylate cycle
Species: Arabidopsis thaliana
Database: MapMan bin assignment (MapMan store resource 532)
Identifier: 5.1.9.6
Parent bin: Lipid metabolism > fatty acid metabolism > fatty acid degradation
Child terms with annotated genes: Lipid metabolism > fatty acid metabolism > fatty acid degradation > glyoxylate cycle > citrate synthase (3); Lipid metabolism > fatty acid metabolism > fatty acid degradation > glyoxylate cycle > aconitase (3); Lipid metabolism > fatty acid metabolism > fatty acid degradation > glyoxylate cycle > isocitrate lyase (1); Lipid metabolism > fatty acid metabolism > fatty acid degradation > glyoxylate cycle > malate synthase (1); Lipid metabolism > fatty acid metabolism > fatty acid degradation > glyoxylate cycle > peroxisomal NAD-dependent malate dehydrogenase (2); Lipid metabolism > fatty acid metabolism > fatty acid degradation > glyoxylate cycle > acetate-malate shunt (1)

Lipid metabolism > fatty acid metabolism > fatty acid degradation > glyoxylate cycle > citrate synthase (3):
- CSY1 (citrate synthase 1)
- CSY2 (citrate synthase 2)
- CSY3 (citrate synthase 3)

Lipid metabolism > fatty acid metabolism > fatty acid degradation > glyoxylate cycle > aconitase (3):
- ACO1
- ACO2
- ACO3 (aconitase 3)

Lipid metabolism > fatty acid metabolism > fatty acid degradation > glyoxylate cycle > isocitrate lyase (1):
ICL

Lipid metabolism > fatty acid metabolism > fatty acid degradation > glyoxylate cycle > malate synthase (1):
MLS

Lipid metabolism > fatty acid metabolism > fatty acid degradation > glyoxylate cycle > peroxisomal NAD-dependent malate dehydrogenase (2):
PMDH2 PMDH1

Lipid metabolism > fatty acid metabolism > fatty acid degradation > glyoxylate cycle > acetate-malate shunt (1):
AAE7
